Peptidoglycan biosynthesis in Flavivirga aquatica

Class: Cell wall biogenesis. Proteins placed by automatic annotation (unreviewed entries).

Member: D-alanine--D-alanine ligase (EC 6.3.2.4). Genes: ddl (A8C32_07785, A0A1E5SJX4)
  2 D-alanine + ATP = D-alanyl-D-alanine + ADP + phosphate + H(+) [RHEA:11224]
Member: UDP-N-acetylmuramate dehydrogenase (EC 1.3.1.98). Genes: murB (A8C32_14005, A0A1E5TCA7)
  UDP-N-acetyl-alpha-D-muramate + NADP(+) = UDP-N-acetyl-3-O-(1-carboxyvinyl)-alpha-D-glucosamine + NADPH + H(+) [RHEA:12248]
Member: glutamate racemase (EC 5.1.1.3). Genes: murI (A8C32_10595, A0A1E5TCT4)
  L-glutamate = D-glutamate [RHEA:12813]
Member: UDP-N-acetylmuramoyl-L-alanine--D-glutamate ligase (EC 6.3.2.9). Genes: murD (A8C32_18325, A0A1E5T7P1)
  UDP-N-acetyl-alpha-D-muramoyl-L-alanine + D-glutamate + ATP = UDP-N-acetyl-alpha-D-muramoyl-L-alanyl-D-glutamate + ADP + phosphate + H(+) [RHEA:16429]
Member: UDP-N-acetylglucosamine 1-carboxyvinyltransferase (EC 2.5.1.7). Genes: murA (A8C32_04895, A0A1E5SHE9)
  phosphoenolpyruvate + UDP-N-acetyl-alpha-D-glucosamine = UDP-N-acetyl-3-O-(1-carboxyvinyl)-alpha-D-glucosamine + phosphate [RHEA:18681]
Member: UDP-N-acetylmuramate--L-alanine ligase (EC 6.3.2.8). Genes: murC (A8C32_18340, A0A1E5T7N4)
  UDP-N-acetyl-alpha-D-muramate + L-alanine + ATP = UDP-N-acetyl-alpha-D-muramoyl-L-alanine + ADP + phosphate + H(+) [RHEA:23372]
Member: UDP-N-acetylmuramoyl-L-alanyl-D-glutamate--2,6-diaminopimelate ligase (EC 6.3.2.13). Genes: murE (A8C32_18315, A0A1E5T7N2)
  UDP-N-acetyl-alpha-D-muramoyl-L-alanyl-D-glutamate + meso-2,6-diaminopimelate + ATP = UDP-N-acetyl-alpha-D-muramoyl-L-alanyl-gamma-D-glutamyl-meso-2,6-diaminopimelate + ADP + phosphate + H(+) [RHEA:23676]
Member: peptidoglycan glycosyltransferase (EC 2.4.99.28). Genes: mtgA (A8C32_13285, A0A1E5TE96)
  [GlcNAc-(1->4)-Mur2Ac(oyl-L-Ala-gamma-D-Glu-L-Lys-D-Ala-D-Ala)](n)-di-trans,octa-cis-undecaprenyl diphosphate + beta-D-GlcNAc-(1->4)-Mur2Ac(oyl-L-Ala-gamma-D-Glu-L-Lys-D-Ala-D-Ala)-di-trans,octa-cis-undecaprenyl diphosphate = [GlcNAc-(1->4)-Mur2Ac(oyl-L-Ala-gamma-D-Glu-L-Lys-D-Ala-D-Ala)](n+1)-di-trans,octa-cis-undecaprenyl diphosphate + di-trans,octa-cis-undecaprenyl diphosphate + H(+) [RHEA:23708]
Member: UDP-N-acetylmuramoyl-tripeptide--D-alanyl-D-alanine ligase (EC 6.3.2.10). Genes: murF (A8C32_15585, A0A1E5T9B3)
  D-alanyl-D-alanine + UDP-N-acetyl-alpha-D-muramoyl-L-alanyl-gamma-D-glutamyl-meso-2,6-diaminopimelate + ATP = UDP-N-acetyl-alpha-D-muramoyl-L-alanyl-gamma-D-glutamyl-meso-2,6-diaminopimeloyl-D-alanyl-D-alanine + ADP + phosphate + H(+) [RHEA:28374]
Member: phospho-N-acetylmuramoyl-pentapeptide-transferase (EC 2.7.8.13). Genes: mraY (A8C32_18320, A0A1E5T7N5)
  UDP-N-acetyl-alpha-D-muramoyl-L-alanyl-gamma-D-glutamyl-meso-2,6-diaminopimeloyl-D-alanyl-D-alanine + di-trans,octa-cis-undecaprenyl phosphate = di-trans,octa-cis-undecaprenyl diphospho-N-acetyl-alpha-D-muramoyl-L-alanyl-D-glutamyl-meso-2,6-diaminopimeloyl-D-alanyl-D-alanine + UMP [RHEA:28386]
Member: undecaprenyldiphospho-muramoylpentapeptide beta-N-acetylglucosaminyltransferase (EC 2.4.1.227). Genes: murG (A8C32_18335, A0A1E5T7N1)
  di-trans,octa-cis-undecaprenyl diphospho-N-acetyl-alpha-D-muramoyl-L-alanyl-D-glutamyl-meso-2,6-diaminopimeloyl-D-alanyl-D-alanine + UDP-N-acetyl-alpha-D-glucosamine = di-trans,octa-cis-undecaprenyl diphospho-[N-acetyl-alpha-D-glucosaminyl-(1->4)]-N-acetyl-alpha-D-muramoyl-L-alanyl-D-glutamyl-meso-2,6-diaminopimeloyl-D-alanyl-D-alanine + UDP + H(+) [RHEA:31227]
